Organism: Solanum lycopersicum
Source: MapMan bin assignment (PLAZA 5.0)

Component (10):
LOC101247294, LOC101259926, LOC101264750, LOC101247462, Solyc10g079150.3, LOC101260988, Solyc10g081840.3, LOC101248742, LOC101246742, LOC101257995

Component (24):
- LOC101246137 (nuclear transcription factor Y subunit B-6-like)
- LOC101247020 (nuclear transcription factor Y subunit B-4-like)
- LOC101251575 (nuclear transcription factor Y subunit B-10-like)
- LOC101253433 (nuclear transcription factor Y subunit B-8-like)
- LOC101254635 (nuclear transcription factor Y subunit B-5)
- LOC101255169 (nuclear transcription factor Y subunit B-3-like)
- LOC101256092 (nuclear transcription factor Y subunit B-4-like)
- LOC101256476 (nuclear transcription factor Y subunit B-4-like)
- LOC101258170 (nuclear transcription factor Y subunit B-3)
- LOC101258181 (nuclear transcription factor Y subunit B-10)
- LOC101267361 (nuclear transcription factor Y subunit B-4-like)
- LOC104646961 (nuclear transcription factor Y subunit B-1-like)
- LOC138337060 (nuclear transcription factor Y subunit B-6-like)
- Solyc01g067130.4
- Solyc02g032185.1
- Solyc04g009520.3
- Solyc05g005350.3
- Solyc05g005380.3
- Solyc05g005440.3
- Solyc05g015550.2
- Solyc07g065563.1
- Solyc07g065567.1
- Solyc07g065570.3
- Solyc12g027650.1

Component (12):
- Solyc03g111470.3
- Solyc06g072040.1
- Solyc03g111460.3
- LOC101265530 (nuclear transcription factor Y subunit C-1-like)
- Solyc11g016920.1
- CIP2b (CONSTANS interacting protein 2b)
- Solyc03g111450.3
- Solyc02g091030.4
- Solyc03g110850.1
- Solyc08g007960.1
- Solyc02g021330.1
- LOC101247122 (nuclear transcription factor Y subunit C-1)

MapMan bin: RNA biosynthesis > transcriptional regulation > NF-Y transcription factor complex
Identifier: 15.5.49
Parent bin: RNA biosynthesis > transcriptional regulation
Child terms with annotated genes: RNA biosynthesis > transcriptional regulation > NF-Y transcription factor complex > component NF-YA (10); RNA biosynthesis > transcriptional regulation > NF-Y transcription factor complex > component NF-YB (24); RNA biosynthesis > transcriptional regulation > NF-Y transcription factor complex > component NF-YC (12)
